Organism: Syntrophotalea acetylenivorans. Proteins placed by automatic annotation (unreviewed entries).

Sub-pathway: chorismate from D-erythrose 4-phosphate and phosphoenolpyruvate
Step 1 of 7: 3-deoxy-7-phosphoheptulonate synthase (EC 2.5.1.54). Genes: A7E78_12540 (A0A1L3GSF4)
  D-erythrose 4-phosphate + phosphoenolpyruvate + H2O = 7-phospho-2-dehydro-3-deoxy-D-arabino-heptonate + phosphate [RHEA:14717]
Step 2 of 7: 3-dehydroquinate synthase (EC 4.2.3.4). Genes: aroB (A7E78_14490, A0A1L3GT81)
  7-phospho-2-dehydro-3-deoxy-D-arabino-heptonate = 3-dehydroquinate + phosphate [RHEA:21968]
Step 3 of 7: 3-dehydroquinate dehydratase (EC 4.2.1.10). Genes: aroQ (A7E78_14505, A0A1L3GSM9)
  3-dehydroquinate = 3-dehydroshikimate + H2O [RHEA:21096]
Step 4 of 7: shikimate dehydrogenase (NADP(+)) (EC 1.1.1.25). Genes: aroE (A7E78_14400, A0A1L3GSJ6)
  shikimate + NADP(+) = 3-dehydroshikimate + NADPH + H(+) [RHEA:17737]
Step 5 of 7: shikimate kinase (EC 2.7.1.71). Genes: aroK (A7E78_09830, A0A1L3GQD9), aroK (A7E78_14485, A0A1L3GSK6)
  shikimate + ATP = 3-phosphoshikimate + ADP + H(+) [RHEA:13121]
Step 6 of 7: 3-phosphoshikimate 1-carboxyvinyltransferase (EC 2.5.1.19). Genes: aroA (A7E78_04275, A0A1L3GMF0)
  3-phosphoshikimate + phosphoenolpyruvate = 5-O-(1-carboxyvinyl)-3-phosphoshikimate + phosphate [RHEA:21256]
Step 7 of 7: chorismate synthase (EC 4.2.3.5). Genes: aroC (A7E78_14480, A0A1L3GSR3)
  5-O-(1-carboxyvinyl)-3-phosphoshikimate = chorismate + phosphate [RHEA:21020]

Pathway: chorismate biosynthesis (metabolic intermediate biosynthesis) in Syntrophotalea acetylenivorans.
